(R,R)-butane-2,3-diol biosynthesis in Cedecea neteri

Class: Polyol metabolism. Proteins placed by automatic annotation (unreviewed entries).

Sub-pathway: (R,R)-butane-2,3-diol from pyruvate
Step 2 of 3: acetolactate decarboxylase (EC 4.1.1.5). Genes: JT31_02460 (A0A089PT51)
  (2S)-2-acetolactate + H(+) = (R)-acetoin + CO2 [RHEA:21580]
